ATCC31280 (hongzhonglu/AlphaGEM): Propanoate metabolism
Organism: Actinosynnema pretiosum
11 reactions and 13 genes.

- Pyruvate + Malonyl-CoA ⇌ Oxaloacetate + Acetyl-CoA in the cytosol. Malonyl CoA pyruvate carboxytransferase (EC 2.1.3.1), encoded by 42197.4.peg.5425.
- CoA + NAD + 3-Oxopropanoate ⇌ CO2 + NADH + Acetyl-CoA in the cytosol. 3 Oxopropanoate NAD oxidoreductase decarboxylating CoA acetylating (EC 1.2.1.18, 1.2.1.27), encoded by 42197.4.peg.2187.
- Pyruvate + D-methylmalonyl-CoA ⇌ Oxaloacetate + Propionyl-CoA in the cytosol. (S)-2-Methyl-3-oxopropanoyl-CoA:pyruvate carboxyltransferase (EC 2.1.3.1), encoded by 42197.4.peg.5425.
- H2O + Oxaloacetate + Propionyl-CoA → H+ + CoA + 2-Methylcitrate in the cytosol. propanoyl CoA oxaloacetate C propanoyltransferase thioester hydrolysing 1 carboxyethyl forming (EC 2.3.3.5, 4.1.3.31), encoded by 42197.4.peg.2058 or 42197.4.peg.6037.
- CoA + 2-Oxobutyrate ⇌ Formate + Propionyl-CoA in the cytosol. propanoyl CoA formate C propanoyltransferase (EC 2.3.1.-, 2.3.1.54), encoded by 42197.4.peg.2499.
- ATP + CoA + Propionate ⇌ ADP + Phosphate + Propionyl-CoA in the cytosol. Propanoate:CoA ligase (ADP-forming) (EC 6.2.1.13), encoded by 42197.4.peg.2222 and (42197.4.peg.2356 or 42197.4.peg.243).
- 2 H+ + CoA + Hydracrylic acid ⇌ H2O + 3-Hydroxypropanoyl-CoA in the cytosol. rxn02261 (EC 3.1.2.4), encoded by 42197.4.peg.3273.
- beta-Alanyl-CoA ⇌ NH3 + Acrylyl-CoA in the cytosol. beta alanyl CoA ammonia lyase acryloyl CoA forming (EC 4.3.1.6), encoded by 42197.4.peg.4624 or 42197.4.peg.5635.
- PPi + Propionyladenylate → ATP + Propionate in the cytosol. ATP propanoate adenylyltransferase (EC 6.2.1.1, 6.2.1.17), encoded by 42197.4.peg.2356 or 42197.4.peg.243.
- ATP + Propionate ⇌ ADP + Propionyl phosphate in the cytosol. ATP propanoate phosphotransferase (EC 2.7.2.1, 2.7.2.15), encoded by 42197.4.peg.1970 or 42197.4.peg.3459.
- CoA + Propionyladenylate → H+ + AMP + Propionyl-CoA in the cytosol. Propionyladenylate CoA propionyltransferase (EC 6.2.1.1, 6.2.1.17), encoded by 42197.4.peg.2356 or 42197.4.peg.243.